MapMan bin: Protein modification > glycosylation > N-linked glycosylation > complex N-glycan maturation > class-II glucosidase II heterodimer > subunit beta
Species: Petunia axillaris
Database: MapMan bin assignment (PLAZA 5.0)
Identifier: 18.1.1.6.2.2
Parent bin: Protein modification > glycosylation > N-linked glycosylation > complex N-glycan maturation > class-II glucosidase II heterodimer

Genes assigned to this bin (3):
- Peaxi162Scf00004g02724
- Peaxi162Scf00086g00328
- Peaxi162Scf00745g00321
